A KEGG organism pathway
Organism: Mycolicibacterium frederiksbergense (Prokaryotes > Bacteria > Actinomycetota > Mycolicibacterium)
Derived from the reference map by orthology, which does not show that the pathway is active here.
Only part of this genome's gene assignments is listed here.

[Reactions]
* 2-Methoxy-6-all-trans-polyprenyl-1,4-benzoquinol => 5-Methoxy-2-methyl-3-(all-trans-polyprenyl)benzene-1,4-diol. S-Adenosyl-L-methionine + 2-Methoxy-6-all-trans-polyprenyl-1,4-benzoquinol <=> S-Adenosyl-L-homocysteine + 5-Methoxy-2-methyl-3-(all-trans-polyprenyl)benzene-1,4-diol (R09737, EC 2.1.1.201). Catalysed by demethylmenaquinone methyltransferase / 2-methoxy-6-polyprenyl-1,4-benzoquinol methylase: EXE63_10220.
* Demethylmenaquinol => Menaquinol. Demethylmenaquinol + S-Adenosyl-L-methionine <=> Menaquinol + S-Adenosyl-L-homocysteine (R09736, EC 2.1.1.163). Catalysed by demethylmenaquinone methyltransferase / 2-methoxy-6-polyprenyl-1,4-benzoquinol methylase: EXE63_10220.
* 2-Polyprenyl-6-methoxy-1,4-benzoquinone + S-Adenosyl-L-methionine <=> 2-Polyprenyl-3-methyl-6-methoxy-1,4-benzoquinone + S-Adenosyl-L-homocysteine (R08774). Catalysed by demethylmenaquinone methyltransferase / 2-methoxy-6-polyprenyl-1,4-benzoquinol methylase: EXE63_10220.

The pathway described above: Ubiquinone and other terpenoid-quinone biosynthesis - Mycolicibacterium frederiksbergense
KEGG pathway mfre00130
Class: Metabolism > Metabolism of cofactors and vitamins
